MapMan bin: Vesicle trafficking > endocytic trafficking > Retromer-mediated protein recycling > regulatory factor (SNX2)
Species: Triticum aestivum
Database: MapMan bin assignment (PLAZA 5.0)
Identifier: 22.4.2.3
Parent bin: Vesicle trafficking > endocytic trafficking > Retromer-mediated protein recycling

Genes assigned to this bin (9):
LOC123059936, LOC123062469, LOC123071257, LOC123079614, LOC123128862, LOC123136834, LOC123181706, LOC123186284, TraesCS1D03G0710900
